L-valine biosynthesis in Pseudonocardia alni

Class: Amino-acid biosynthesis. Proteins placed by automatic annotation (unreviewed entries).

Sub-pathway: L-valine from pyruvate
Step 1 of 4: acetolactate synthase (EC 2.2.1.6). Genes: HDA37_004258 (A0A852W4T2), HDA37_004259 (A0A852WB83)
  2 pyruvate + H(+) = (2S)-2-acetolactate + CO2 [RHEA:25249]
Step 2 of 4: ketol-acid reductoisomerase (NADP(+)) (EC 1.1.1.86); ketol-acid reductoisomerase [NAD(P)(+)] (EC 1.1.1.383). Genes: ilvC (HDA37_004260, A0A852WCF6)
  (2R)-2,3-dihydroxy-3-methylbutanoate + NADP(+) = (2S)-2-acetolactate + NADPH + H(+) [RHEA:22068]
  (2R,3R)-2,3-dihydroxy-3-methylpentanoate + NADP(+) = (S)-2-ethyl-2-hydroxy-3-oxobutanoate + NADPH + H(+) [RHEA:13493]
Step 3 of 4: dihydroxy-acid dehydratase (EC 4.2.1.9). Genes: ilvD (HDA37_004256, A0A852W9F9)
  (2R)-2,3-dihydroxy-3-methylbutanoate = 3-methyl-2-oxobutanoate + H2O [RHEA:24809]
  (2R,3R)-2,3-dihydroxy-3-methylpentanoate = (S)-3-methyl-2-oxopentanoate + H2O [RHEA:27694]
Step 3 of 4: dihydroxy-acid dehydratase (EC 4.2.1.9). Genes: ilvD (HDA37_005301, A0A852WHI4)
  (2R,3R)-2,3-dihydroxy-3-methylpentanoate = (S)-3-methyl-2-oxopentanoate + H2O [RHEA:27694]
  (2R)-2,3-dihydroxy-3-methylbutanoate = 3-methyl-2-oxobutanoate + H2O [RHEA:24809]
Step 4 of 4: branched-chain-amino-acid transaminase (EC 2.6.1.42). Genes: HDA37_005039 (A0A852WDG3)
  L-leucine + 2-oxoglutarate = 4-methyl-2-oxopentanoate + L-glutamate [RHEA:18321]
  L-valine + 2-oxoglutarate = 3-methyl-2-oxobutanoate + L-glutamate [RHEA:24813]
  L-isoleucine + 2-oxoglutarate = (S)-3-methyl-2-oxopentanoate + L-glutamate [RHEA:24801]
